Alternate Carbon Metabolism in Gramella flava JLT2011
Subsystem of EMBL GEMs Gramella flava JLT2011, a genome-scale metabolic model of Gramella flava JLT2011. It holds 81 reactions and 63 genes.
The model file names no subsystems; reactions are grouped by the subsystem or pathway that their identifiers have in BiGG, VMH, KEGG or MetaCyc, so a group may be only a fragment of its pathway.

1. 3-hydroxycinnamate hydroxylase, EC 1.14.13.127
   3-hydroxycinnamic acid + H+ + NADH + O2 -> 2,3-dihydroxicinnamic acid + H2O + NAD+  (cytosol)

2. 2,3-dihydroxycinnamate 1,2-dioxygenase, EC 1.13.11.16
   2,3-dihydroxicinnamic acid + O2 -> H+ + 2-hydroxy-6-ketononatrienedioate  (cytosol)

3. 2-hydroxy-6-ketononotrienedioate hydrolase, EC 3.7.1.14
   H2O + 2-hydroxy-6-ketononatrienedioate -> Fumarate + H+ + 2-Oxopent-4-enoate  (cytosol)
   Genes: WP_083643335.1

4. 2-oxopent-4-enoate hydratase, EC 4.2.1.80
   H2O + 2-Oxopent-4-enoate -> 4-Hydroxy-2-oxopentanoate  (cytosol)

5. 4-hydroxy-2-oxopentanoate aldolase, EC 4.1.3.39
   4-Hydroxy-2-oxopentanoate -> Acetaldehyde + Pyruvate  (cytosol)
   Genes: WP_083642513.1

6. Aldehyde dehydrogenase (acetaldehyde, NAD), EC 1.2.1.5
   Acetaldehyde + H2O + NAD+ -> Acetate + 2 H+ + NADH  (cytosol)
   Genes: WP_083642767.1 or WP_083643195.1 or WP_083644026.1 or WP_083644628.1 or WP_083645880.1

7. Aldehyde dehydrogenase (acetaldehyde, NADP), EC 1.2.1.5
   Acetaldehyde + H2O + NADP+ -> Acetate + 2 H+ + NADPH  (cytosol)
   Genes: WP_083645880.1

8. 5-dehydro-D-gluconate reductase, EC 1.1.1.69
   5-Dehydro-D-gluconate + H+ + NADPH <-> D-Gluconate + NADP+  (cytosol)
   Genes: WP_083645916.1

9. Arabinose-5-phosphate isomerase, EC 5.3.1.13
   D-Ribulose 5-phosphate <-> D-Arabinose 5-phosphate  (cytosol)
   Genes: WP_083644837.1

10. N-acetylmuramate 6-phosphate hydrolase, EC 4.2.1.126
   N-acetylmuramate 6-phosphate + H2O -> N-Acetyl-D-glucosamine 6-phosphate + D-Lactate  (cytosol)
   Genes: WP_083645997.1

11. N-acetylglucosamine-6-phosphate deacetylase, EC 3.5.1.25
   N-Acetyl-D-glucosamine 6-phosphate + H2O -> Acetate + D-Glucosamine 6-phosphate  (cytosol)
   Genes: WP_083643145.1

12. Glucosamine-6-phosphate deaminase, EC 3.5.99.6
   D-Glucosamine 6-phosphate + H2O -> D-Fructose 6-phosphate + Ammonium  (cytosol)
   Genes: WP_083643940.1

13. D-fructose 6-phosphate phosphatase
   D-Fructose 6-phosphate + H2O -> D-Fructose + Phosphate  (cytosol)
   Genes: WP_083642741.1

14. Hexokinase (D-fructose:ATP), EC 2.7.1.4
   ATP + D-Fructose -> ADP + D-Fructose 6-phosphate + H+  (cytosol)
   Genes: WP_083644294.1

15. Mannose-6-phosphate isomerase, EC 5.3.1.8
   D-Mannose 6-phosphate <-> D-Fructose 6-phosphate  (cytosol)
   Genes: WP_083642425.1 or WP_083644388.1 or WP_083645659.1

16. Xylose isomerase, EC 5.3.1.5
   D-Glucose <-> D-Fructose  (cytosol)
   Genes: WP_083642883.1

17. N-acetylmannosamine 6-phosphate epimerase, EC 5.1.3.9
   N-Acetyl-D-mannosamine 6-phosphate <-> N-Acetyl-D-glucosamine 6-phosphate  (cytosol)

18. Aldehyde dehydrogenase (butanal, NAD)
   Butanal + H2O + NAD+ -> Butyrate (n-C4:0) + 2 H+ + NADH  (cytosol)
   Genes: WP_083644628.1

19. Butyraldehyde:ferredoxin oxidoreductase
   Butanal + H2O + Ferredoxin (oxidized form 4:2) <-> Butyrate (n-C4:0) + 3 H+ + Ferredoxin (reduced form 4:2)  (cytosol)

20. Pyruvate synthase
   2-Oxobutanoate + CoA + Ferredoxin (oxidized form 4:2) <-> CO2 + H+ + Propanoyl-CoA + Ferredoxin (reduced form 4:2)  (cytosol)

21. 4-methyl-2-oxopentaoate dehydrogenase (ferredoxin)
   4-Methyl-2-oxopentanoate + CoA + Ferredoxin (oxidized form 4:2) <-> CO2 + H+ + Isovaleryl-CoA + Ferredoxin (reduced form 4:2)  (cytosol)

22. 3-methyl-2-oxopentanoate dehydrogenase (ferredoxin)
   (S)-3-Methyl-2-oxopentanoate + CoA + Ferredoxin (oxidized form 4:2) <-> CO2 + H+ + 2-Methylbutanoyl-CoA + Ferredoxin (reduced form 4:2)  (cytosol)

23. 3-oxoacid CoA-transferase (Succinyl-CoA: 3-methylbutanoate)
   Succinyl-CoA + 3-Methylbutanoic acid <-> Succinate + Isovaleryl-CoA  (cytosol)

24. Allantoate amidohydrolase, EC 3.5.3.9
   Allantoate + 2 H+ + 2 H2O -> CO2 + 2 Ammonium + (-)-Ureidoglycolate  (cytosol)

25. Altronate hydrolase, EC 4.2.1.7
   D-Altronate -> 2-Dehydro-3-deoxy-D-gluconate + H2O  (cytosol)
   Genes: WP_083644613.1

26. 2-dehydro-3-deoxygluconokinase, EC 2.7.1.45
   2-Dehydro-3-deoxy-D-gluconate + ATP -> 2-Dehydro-3-deoxy-D-gluconate 6-phosphate + ADP + H+  (cytosol)
   Genes: WP_083644608.1

27. N-acetyl-D-mannosamine kinase, EC 2.7.1.60
   N-Acetyl-D-mannosamine + ATP -> N-Acetyl-D-mannosamine 6-phosphate + ADP + H+  (cytosol)

28. L-fucose isomerase, EC 5.3.1.3
   D Arabinose <-> D-Ribulose  (cytosol)
   Genes: WP_083644500.1

29. L-arabinose isomerase, EC 5.3.1.4
   L-Arabinose <-> L-Ribulose  (cytosol)
   Genes: WP_083644695.1

30. L-ribulokinase (L-ribulose), EC 2.7.1.16
   ATP + L-Ribulose -> ADP + H+ + L-Ribulose 5-phosphate  (cytosol)
   Genes: WP_083646102.1

31. L-ribulose-phosphate 4-epimerase, EC 5.1.3.4
   L-Ribulose 5-phosphate <-> D-Xylulose 5-phosphate  (cytosol)
   Genes: WP_083644694.1

32. 3,5-cyclic-nucleotide phosphodiesterase
   H2O + Cyclic diguanosine monophosphate -> H+ + 5-Phosphoguanylyl(3->5)guanosine  (cytosol)
   Genes: WP_083643454.1 or WP_083644357.1 or WP_083644759.1

33. D(-)-tartrate dehydratase, EC 4.2.1.81
   D-tartrate -> H2O + Oxaloacetate  (cytosol)
   Genes: WP_083644873.1

34. Galactitol-1-phosphate dehydrogenase, EC 1.1.1.251, 1.1.1.
   Galactitol 1-phosphate + NAD+ <-> H+ + NADH + D-Tagatose 6-phosphate  (cytosol)

35. Phosphofructokinase, EC 2.7.1.56
   ATP + D-Tagatose 6-phosphate -> ADP + H+ + D-Tagatose 1,6-biphosphate  (cytosol)
   Genes: WP_072316401.1 or WP_083642666.1

36. Tagatose-bisphosphate aldolase, EC 4.1.2.40
   D-Tagatose 1,6-biphosphate <-> Dihydroxyacetone phosphate + Glyceraldehyde 3-phosphate  (cytosol)

37. Glycerol-3-phosphate dehydrogenase (NADP), EC 1.1.1.94
   Glycerol 3-phosphate + NADP+ <-> Dihydroxyacetone phosphate + H+ + NADPH  (cytosol)
   Genes: WP_083644056.1

38. Glucuronate isomerase (D-glucuronate), EC 5.3.1.12
   D-Glucuronate <-> D-Fructuronate  (cytosol)
   Genes: WP_083642875.1 or WP_083644607.1

39. Mannonate oxidoreductase, EC 1.1.1.57
   D-Mannonate + NAD+ <-> D-Fructuronate + H+ + NADH  (cytosol)

40. Glucuronate isomerase (D-galacturonate), EC 5.3.1.12
   D-Galacturonate <-> D-Tagaturonate  (cytosol)
   Genes: WP_083642875.1 or WP_083644607.1

41. Tagaturonate reductase, EC 1.1.1.58
   D-Altronate + NAD+ <-> H+ + NADH + D-Tagaturonate  (cytosol)
   Genes: WP_083644612.1

42. Hydroxypyruvate isomerase, EC 5.3.1.22
   Hydroxypyruvate <-> 2-Hydroxy-3-oxopropanoate  (cytosol)
   Genes: WP_083642687.1

43. Tartronate semialdehyde reductase, EC 1.1.1.60
   2-Hydroxy-3-oxopropanoate + H+ + NADH <-> (R)-Glycerate + NAD+  (cytosol)

44. Hydroxypyruvate reductase (NADH), EC 1.1.1.81
   H+ + Hydroxypyruvate + NADH -> (R)-Glycerate + NAD+  (cytosol)
   Genes: WP_008616405.1 or WP_083644548.1 or WP_083645469.1

45. Hydroxypyruvate reductase (NADPH), EC 1.1.1.81
   H+ + Hydroxypyruvate + NADPH -> (R)-Glycerate + NADP+  (cytosol)
   Genes: WP_083644548.1

46. Acetyl-CoA:hexanoate-CoA transferase, EC 2.8.3.8
   Acetyl-CoA + Hexanoate (n-C6:0) -> Acetate + Hexanoyl-CoA (n-C6:0CoA)  (cytosol)

47. Ketoinositol reductase
   Myo-Inositol + NADP+ <-> H+ + NADPH + 2-Inosose  (cytosol)
   Genes: WP_083642782.1

48. B-galactosidase, EC 3.2.1.23
   H2O + Lactose -> D-Galactose + D-Glucose  (cytosol)
   Genes: WP_083644683.1 or WP_083646079.1

49. Galactokinase, EC 2.7.1.6
   ATP + D-Galactose <-> ADP + Alpha-D-Galactose 1-phosphate + H+  (cytosol)
   Genes: WP_083642690.1

50. UDPglucose--hexose-1-phosphate uridylyltransferase, EC 2.7.7.12
   Alpha-D-Galactose 1-phosphate + UDPglucose <-> D-Glucose 1-phosphate + UDPgalactose  (cytosol)
   Genes: WP_083642692.1

51. Phosphoglucomutase, EC 5.4.2.5
   D-Glucose 1-phosphate <-> D-Glucose 6-phosphate  (cytosol)
   Genes: WP_083644662.1

52. UDPglucose 4-epimerase, EC 5.1.3.2
   UDPglucose <-> UDPgalactose  (cytosol)
   Genes: WP_083644353.1 or WP_083644752.1 or WP_083645522.1

53. B-galactosidase, EC 3.2.1.23
   H2O + Lactose -> D-Galactose + D-Glucose  (periplasm)
   Genes: WP_083646079.1

54. Lactaldehyde dehydrogenase, EC 1.2.1.22
   H2O + L-Lactaldehyde + NAD+ -> 2 H+ + L-Lactate + NADH  (cytosol)
   Genes: WP_083644628.1 or WP_083645880.1

55. 2-methylcitrate dehydratase, EC 4.2.1.79
   2-Methylcitrate -> Cis-2-Methylaconitate + H2O  (cytosol)

56. 2-methylisocitrate dehydratase, EC 4.2.1.99
   Cis-2-Methylaconitate + H2O <-> Methylisocitrate  (cytosol)
   Genes: WP_083645582.1

57. Methylmalonyl-CoA mutase
   Succinyl-CoA -> (S)-Methylmalonyl-CoA  (cytosol)
   Genes: WP_083646134.1

58. Methylmalonyl-CoA decarboxylase, EC 4.1.1.9
   H+ + (S)-Methylmalonyl-CoA -> CO2 + Propanoyl-CoA  (cytosol)

59. Methylmalonyl-CoA epimerase, EC 5.1.99.1
   (R)-Methylmalonyl-CoA <-> (S)-Methylmalonyl-CoA  (cytosol)
   Genes: WP_083646001.1

60. Methylmalonyl-CoA mutase, EC 5.4.99.2
   Succinyl-CoA -> (R)-Methylmalonyl-CoA  (cytosol)
   Genes: WP_083646134.1

61. D-mannonate hydrolyase, EC 4.2.1.8
   D-Mannonate -> 2-Dehydro-3-deoxy-D-gluconate + H2O  (cytosol)
   Genes: WP_083642879.1

62. Maltose trehalose isomerase, EC 5.4.99.16
   Trehalose <-> Maltose  (cytosol)
   Genes: WP_083642669.1 or WP_083645479.1

63. Phenylacetate-CoA ligase, EC 6.2.1.30
   ATP + CoA + Phenylacetic acid -> AMP + Phenylacetyl-CoA + Diphosphate  (cytosol)
   Genes: WP_083643891.1 or WP_083645621.1

64. Phosphomannomutase, EC 5.4.2.8
   D-Mannose 1-phosphate <-> D-Mannose 6-phosphate  (cytosol)
   Genes: WP_083642557.1 or WP_083645297.1

65. Mannose 6-phosphate phosphatase
   H2O + D-Mannose 6-phosphate -> D-Mannose + Phosphate  (cytosol)
   Genes: WP_083642741.1

66. Hexokinase (D-mannose:ATP), EC 2.7.1.7
   ATP + D-Mannose -> ADP + H+ + D-Mannose 6-phosphate  (cytosol)

67. Propanediol dehydratase, EC 4.2.1.28
   (S)-Propane-1,2-diol -> H2O + Propanal  (cytosol)

68. Aldehyde dehydrogenase (propanal, NADP)
   H2O + NADP+ + Propanal -> 2 H+ + NADPH + Propionate (n-C3:0)  (cytosol)
   Genes: WP_083645880.1

69. Acetate-CoA ligase (ADP-forming), EC 6.2.1.13
   ATP + CoA + Propionate (n-C3:0) -> ADP + Phosphate + Propanoyl-CoA  (cytosol)
   Genes: WP_083642387.1

70. Sucrose hydrolyzing enzyme, EC 3.2.1.48
   H2O + Sucrose -> D-Fructose + D-Glucose  (cytosol)

71. Trehalose-6-phosphate hydrolase, EC 3.2.1.93
   H2O + Alpha,alpha'-Trehalose 6-phosphate -> D-Glucose 6-phosphate + D-Glucose  (cytosol)
   Genes: WP_083642668.1

72. Alpha,alpha-trehalase, EC 3.2.1.28
   H2O + Trehalose -> 2 D-Glucose  (cytosol)
   Genes: WP_083645016.1

73. Alpha,alpha-trehalase (periplasm), EC 3.2.1.28
   H2O + Trehalose -> 2 D-Glucose  (periplasm)
   Genes: WP_083645016.1

74. Xylose isomerase, EC 5.3.1.5
   D-Xylose <-> D-Xylulose  (cytosol)
   Genes: WP_083642883.1

75. Xylulokinase, EC 2.7.1.17
   ATP + D-Xylulose -> ADP + H+ + D-Xylulose 5-phosphate  (cytosol)
   Genes: WP_083642885.1 or WP_083643969.1 or WP_083646102.1

76. L-xylulokinase, EC 2.7.1.53
   ATP + L-Xylulose -> ADP + H+ + L-Xylulose 5-phosphate  (cytosol)
   Genes: WP_083646102.1

77. L-xylulose 5-phosphate 3-epimerase, EC 5.1.3.22
   L-Xylulose 5-phosphate -> L-Ribulose 5-phosphate  (cytosol)
   Genes: WP_083644694.1

78. Glycerol-3-phosphatase, EC 3.1.3.21
   Glycerol 3-phosphate + H2O -> Glycerol + Phosphate  (cytosol)
   Genes: WP_083642741.1

79. Glycerol kinase, EC 2.7.1.30
   ATP + Glycerol -> ADP + Glycerol 3-phosphate + H+  (cytosol)
   Genes: WP_083643448.1

80. Ribose 5-phosphate phosphatase
   H2O + Alpha-D-Ribose 5-phosphate -> Phosphate + D-Ribose  (cytosol)
   Genes: WP_083642741.1

81. Ribokinase, EC 2.7.1.15
   ATP + D-Ribose -> ADP + H+ + Alpha-D-Ribose 5-phosphate  (cytosol)